L-threonine degradation via oxydo-reductase pathway in Leifsonia soli

Class: Amino-acid degradation. Proteins placed by automatic annotation (unreviewed entries).

Sub-pathway: glycine from L-threonine
Step 2 of 2: glycine C-acetyltransferase (EC 2.3.1.29). Genes: kbl (BJ963_002397, A0A852T034), kbl (BJ963_003333, A0A852T5F6)
  glycine + acetyl-CoA = (2S)-2-amino-3-oxobutanoate + CoA [RHEA:20736]
